Spermine biosynthesis

Organism: Daucus carota
Source: Plant Reactome R-DCA-1119317; GO: spermine biosynthetic process (GO:0006597)

Inferred computationally, by protein orthology, from the curated rice pathway; names of forms and residue numbers follow that pathway's proteins.

Parent pathway: Amine and polyamine biosynthesis

Steps in order:

Reaction 1: Adenosylmethionine decarboxylase
Reaction: AdoMet → CO2 + dc-AdoMet
Compartment: cytosol
Catalysed by: LOC108224329, adenosylmethionine decarboxylase activity (EC 4.1.1.50)
Where:
  AdoMet = S-adenosyl-L-methionine zwitterion
  dc-AdoMet = S-adenosylmethioninaminium
Next: step 2
Leads on, in another pathway, to: Spermidine synthase (in Spermidine biosynthesis)

Reaction 2: Spermine synthase
Reaction: dc-AdoMet + SPM → 5'-methylthioadenosine + SPN
Compartment: cytosol
Catalysed by: LOC108215298, spermine synthase activity (EC 2.5.1.22)
Where:
  SPM = spermidine(3+)
  5'-methylthioadenosine = 5'-S-methyl-5'-thioadenosine
  SPN = spermine(4+)

Genes (2): LOC108215298, LOC108224329